Citric Acid Cycle in Mycobacterium rhodesiae NBB3
Subsystem of EMBL GEMs Mycobacterium rhodesiae NBB3, a genome-scale metabolic model of Mycobacterium rhodesiae NBB3. It holds 14 reactions and 20 genes.
The model file names no subsystems; reactions are grouped by the subsystem or pathway that their identifiers have in BiGG, VMH, KEGG or MetaCyc, so a group may be only a fragment of its pathway.

- Coenzyme A + S Succinyldihydrolipoamide => Succinyl-CoA + Dihydrolipoamide in the cytosol. Oxoglutarate dehydrogenase (dihydrolipoamide S-succinyltransferase) (EC 2.3.1.61), encoded by WP_014208606.1 or WP_014212730.1.
- ATP + Coenzyme A + Succinate <=> ADP + Phosphate + Succinyl-CoA in the cytosol. Succinyl-CoA synthetase (ADP-forming) (EC 6.2.1.5), encoded by WP_014211596.1 and WP_014211597.1.
- Fumarate + Menaquinol 8 => Menaquinone 8 + Succinate in the cytosol. Fumarate reductase, encoded by (WP_014208958.1 and WP_014208959.1 and WP_014208960.1 and WP_014208961.1) or (WP_014208958.1 and WP_014208959.1 and WP_014208960.1 and WP_014209900.1) or (WP_014208958.1 and WP_014208959.1 and WP_014208960.1 and WP_014209901.1).
- 2-Demethylmenaquinol 8 + Fumarate => 2-Demethylmenaquinone 8 + Succinate in the cytosol. Fumarate reductase (EC 1.3.99.1), encoded by (WP_014208958.1 and WP_014208959.1 and WP_014208960.1 and WP_014208961.1) or (WP_014208958.1 and WP_014208959.1 and WP_014208960.1 and WP_014209900.1) or (WP_014208958.1 and WP_014208959.1 and WP_014208960.1 and WP_014209901.1).
- Fumarate + H2O <=> L-Malate in the cytosol. Fumarase (EC 4.2.1.2), encoded by WP_014211813.1.
- L-Malate + Nicotinamide adenine dinucleotide <=> H+ + Nicotinamide adenine dinucleotide - reduced + Oxaloacetate in the cytosol. Malate dehydrogenase (EC 1.1.1.37), encoded by WP_014211984.1.
- Acetyl-CoA + H2O + Oxaloacetate => Citrate + Coenzyme A + H+ in the cytosol. Citrate synthase (EC 2.3.3.3), encoded by WP_014211045.1 or WP_014211049.1.
- Citrate <=> Isocitrate in the cytosol. Aconitase (EC 4.2.1.3), encoded by WP_014208638.1 or WP_014213505.1.
- Cis-Aconitate + H2O <=> Isocitrate in the cytosol. Aconitase (half-reaction B, Isocitrate hydro-lyase) (EC 4.2.1.3), encoded by WP_014208638.1.
- Isocitrate + Nicotinamide adenine dinucleotide phosphate <=> 2-Oxoglutarate + CO2 + Nicotinamide adenine dinucleotide phosphate - reduced in the cytosol. Isocitrate dehydrogenase (NADP) (EC 1.1.1.42), encoded by WP_014208976.1.
- 2-Oxoglutarate + H+ => CO2 + Succinic semialdehyde in the cytosol. 2 oxoglutarate decarboxylase (EC 4.1.1.71), encoded by WP_014211988.1.
- Citrate <=> Cis-Aconitate + H2O in the cytosol. Aconitase (half-reaction A, Citrate hydro-lyase) (EC 4.2.1.3), encoded by WP_014208638.1.
- Citrate => Acetate + Oxaloacetate in the cytosol. Citrate lyase (EC 4.1.3.6), encoded by WP_014212350.1.
- Flavin adenine dinucleotide reduced + Fumarate => Flavin adenine dinucleotide oxidized + Succinate in the cytosol. Succinate dehydrogenase (EC 1.3.5.1), encoded by WP_014208982.1 or (WP_014208958.1 and WP_014208959.1 and WP_014208960.1 and WP_014208961.1) or (WP_014208958.1 and WP_014208959.1 and WP_014208960.1 and WP_014209900.1) or (WP_014208958.1 and WP_014208959.1 and WP_014208960.1 and WP_014209901.1).

Genes: WP_014208638.1, WP_014213505.1, WP_014208606.1, WP_014212730.1, WP_014212350.1, WP_014211045.1, WP_014211049.1, WP_014208958.1, WP_014208959.1, WP_014208960.1, WP_014208961.1, WP_014209900.1, WP_014209901.1, WP_014211813.1, WP_014208976.1, WP_014211984.1, WP_014211988.1, WP_014208982.1, WP_014211596.1, WP_014211597.1